Cysteine and methionine metabolism - Agromyces badenianii
KEGG pathway agm00270
Organism: Agromyces badenianii (Prokaryotes > Bacteria > Actinomycetota > Agromyces)
Genes are placed on KEGG's reference pathway by orthology. The organism may not use every step.
Class: Metabolism > Amino acid metabolism

Cysteine and methionine are sulfur-containing amino acids. Cysteine is synthesized from serine through different pathways in different organism groups. In bacteria and plants, cysteine is converted from serine (via acetylserine) by transfer of hydrogen sulfide. In animals, methionine-derived homocysteine is used as sulfur source and its condensation product with serine (cystathionine) is converted to cysteine. Cysteine is metabolized to pyruvate in multiple routes. Methionine is an essential amino acid, which animals cannot synthesize. In bacteria and plants, methionine is synthesized from aspartate. S-Adenosylmethionine (SAM), synthesized from methionine and ATP, is a methyl group donor in many important transfer reactions including DNA methylation for regulation of gene expression. SAM may also be used to regenerate methionine in the methionine salvage pathway.

Methionine biosynthesis, aspartate => homoserine => methionine (module M00017, complete in this genome)
(1) L-Aspartate => 4-Phospho-L-aspartate. ATP + L-Aspartate <=> ADP + 4-Phospho-L-aspartate (R00480, EC 2.7.2.4). Catalysed by aspartate kinase: DCE93_10520.
(2) 4-Phospho-L-aspartate => L-Aspartate 4-semialdehyde. L-Aspartate 4-semialdehyde + Orthophosphate + NADP+ <=> 4-Phospho-L-aspartate + NADPH + H+ (R02291, EC 1.2.1.11). Catalysed by aspartate-semialdehyde dehydrogenase: DCE93_10515.
(3) L-Aspartate 4-semialdehyde <=> L-Homoserine. L-Homoserine + NAD+ <=> L-Aspartate 4-semialdehyde + NADH + H+ (R01773, EC 1.1.1.3). Catalysed by homoserine dehydrogenase: DCE93_04740. Alternatively: L-Homoserine + NADP+ <=> L-Aspartate 4-semialdehyde + NADPH + H+ (R01775, EC 1.1.1.3). Catalysed by homoserine dehydrogenase: DCE93_04740.
(4) L-Homoserine <=> O-Succinyl-L-homoserine. Succinyl-CoA + L-Homoserine <=> CoA + O-Succinyl-L-homoserine (R01777, EC 2.3.1.46). Catalysed by homoserine O-acetyltransferase/O-succinyltransferase: DCE93_04605.
(5) O-Succinyl-L-homoserine => L-Cystathionine. O-Succinyl-L-homoserine + L-Cysteine <=> L-Cystathionine + Succinate (R03260, EC 2.5.1.48). Catalysed by cystathionine gamma-synthase: DCE93_02345.
(6) From the product of step 3: L-Homoserine => O-Phospho-L-homoserine. ATP + L-Homoserine <=> ADP + O-Phospho-L-homoserine (R01771, EC 2.7.1.39). Catalysed by homoserine kinase: DCE93_04750.
(7) O-Phospho-L-homoserine => L-Cystathionine. Reaction R13363. No gene is listed for this step.
(8) L-Cystathionine => L-Homocysteine. L-Cystathionine + H2O <=> L-Homocysteine + Ammonia + Pyruvate (R01286, EC 4.4.1.13). Catalysed by cysteine-S-conjugate beta-lyase: DCE93_11285.
(9) L-Homocysteine => L-Methionine. 5-Methyltetrahydropteroyltri-L-glutamate + L-Homocysteine <=> Tetrahydropteroyltri-L-glutamate + L-Methionine (R04405, EC 2.1.1.14). Catalysed by 5-methyltetrahydropteroyltriglutamate--homocysteine methyltransferase: DCE93_05735.

Cysteine biosynthesis, serine => cysteine (module M00021, complete in this genome)
(1) L-Serine <=> O-Acetyl-L-serine. L-Serine + Acetyl-CoA <=> O-Acetyl-L-serine + CoA (R00586, EC 2.3.1.30). Catalysed by serine O-acetyltransferase: cysE (DCE93_04765).
(2) O-Acetyl-L-serine + Hydrogen sulfide => L-Cysteine. O-Acetyl-L-serine + Hydrogen sulfide <=> L-Cysteine + Acetate (R00897, EC 2.5.1.47). Catalysed by cysteine synthase: cysK (DCE93_04770).

Methionine degradation (module M00035, partly present)
(1) L-Methionine => S-Adenosyl-L-methionine. Orthophosphate + Diphosphate + S-Adenosyl-L-methionine <=> ATP + L-Methionine + H2O (R00177, EC 2.5.1.6). Catalysed by S-adenosylmethionine synthetase: DCE93_08090.
(2) S-Adenosyl-L-methionine => S-Adenosyl-L-homocysteine. Reaction R04858. No gene is listed for this step.
(3) S-Adenosyl-L-homocysteine => L-Homocysteine. S-Adenosyl-L-homocysteine + H2O <=> Adenosine + L-Homocysteine (R00192, EC 3.13.2.1). Catalysed by adenosylhomocysteinase: DCE93_09600.
(4) L-Serine + L-Homocysteine => L-Cystathionine. L-Serine + L-Homocysteine <=> L-Cystathionine + H2O (R01290, EC 4.2.1.22). Catalysed by cystathionine beta-synthase: DCE93_02340.

Further reactions
- L-Methionine => Methanethiol. L-Methionine + H2O <=> Methanethiol + Ammonia + 2-Oxobutanoate (R00654, EC 4.4.1.11). Catalysed by methionine-gamma-lyase: DCE93_07515.
- Methanethiol => L-Methionine. O-Acetyl-L-homoserine + Methanethiol <=> L-Methionine + Acetate (R00651, EC 2.5.1.49). Catalysed by O-acetylhomoserine (thiol)-lyase: DCE93_02615, DCE93_03525, DCE93_04610.
- L-Homoserine => O-Acetyl-L-homoserine. Acetyl-CoA + L-Homoserine <=> CoA + O-Acetyl-L-homoserine (R01776, EC 2.3.1.31). Catalysed by homoserine O-acetyltransferase/O-succinyltransferase: DCE93_04605.
- O-Acetyl-L-homoserine => L-Homocysteine. O-Acetyl-L-homoserine + Hydrogen sulfide <=> L-Homocysteine + Acetate (R01287, EC 2.5.1.49). Catalysed by O-acetylhomoserine (thiol)-lyase: DCE93_02615, DCE93_03525, DCE93_04610.
- O-Acetyl-L-homoserine => L-Homocysteine. O-Acetyl-L-homoserine + Thiosulfate + Thioredoxin + H+ <=> L-Homocysteine + Sulfite + Thioredoxin disulfide + Acetate (R02026). Catalysed by cystathionine gamma-synthase: DCE93_02345; O-acetylhomoserine (thiol)-lyase: DCE93_02615, DCE93_03525, DCE93_04610.
- O-Acetyl-L-homoserine => L-Cystathionine. O-Acetyl-L-homoserine + L-Cysteine <=> L-Cystathionine + Acetate (R03217, EC 2.5.1.48). Catalysed by cystathionine gamma-synthase: DCE93_02345.
- O-Succinyl-L-homoserine => 2-Oxobutanoate. O-Succinyl-L-homoserine + H2O <=> 2-Oxobutanoate + Succinate + Ammonia (R00999, EC 2.5.1.48). Catalysed by cystathionine gamma-synthase: DCE93_02345.
- 2-Oxobutanoate <=> (S)-2-Aminobutanoate. (S)-2-Aminobutanoate + 2-Oxoglutarate <=> 2-Oxobutanoate + L-Glutamate (R10991, EC 2.6.1.42). Catalysed by branched-chain amino acid aminotransferase: DCE93_09220.
- gamma-L-Glutamyl-L-2-aminobutyrate => Ophthalmate. ATP + gamma-L-Glutamyl-L-2-aminobutyrate + Glycine <=> ADP + Orthophosphate + Ophthalmate (R10994, EC 6.3.2.3). Catalysed by glutathione synthase: DCE93_06840.
- O-Succinyl-L-homoserine => L-Homocysteine. O-Succinyl-L-homoserine + Hydrogen sulfide <=> L-Homocysteine + Succinate (R01288, EC 2.5.1.48). Catalysed by cystathionine gamma-synthase: DCE93_02345.
- L-Cysteine <=> Pyruvate. L-Cysteine + H2O <=> Hydrogen sulfide + Pyruvate + Ammonia (R00782, EC 4.4.1.13). Catalysed by cysteine-S-conjugate beta-lyase: DCE93_11285.
- 3-Sulfino-L-alanine => 3-Sulfinylpyruvate. 3-Sulfino-L-alanine + 2-Oxoglutarate <=> 3-Sulfinylpyruvate + L-Glutamate (R02619, EC 2.6.1.1). Catalysed by aspartate aminotransferase: DCE93_01985; aspartate aminotransferase: DCE93_02095.
- Mercaptopyruvate => 3-Mercaptolactate. 3-Mercaptolactate + NAD+ <=> Mercaptopyruvate + NADH + H+ (R03104, EC 1.1.1.27). Catalysed by L-lactate dehydrogenase: DCE93_11190.
- Mercaptopyruvate => Pyruvate. Mercaptopyruvate + Thioredoxin <=> Hydrogen sulfide + Pyruvate + Thioredoxin disulfide (R03105, EC 2.8.1.2). Catalysed by thiosulfate/3-mercaptopyruvate sulfurtransferase: DCE93_03500, DCE93_08365, DCE93_12770.
- L-Cysteine <=> Mercaptopyruvate. L-Cysteine + 2-Oxoglutarate <=> Mercaptopyruvate + Glutamate (R00896, EC 2.6.1.1). Catalysed by aspartate aminotransferase: DCE93_01985; aspartate aminotransferase: DCE93_02095.
- L-Cysteate <=> 3-Sulfopyruvate. L-Cysteate + 2-Oxoglutarate <=> 3-Sulfopyruvate + L-Glutamate (R02433, EC 2.6.1.1). Catalysed by aspartate aminotransferase: DCE93_01985; aspartate aminotransferase: DCE93_02095.
- L-Cystine => Thiocysteine. L-Cystine + H2O <=> Pyruvate + Ammonia + Thiocysteine (R02408, EC 4.4.1.13). Catalysed by cysteine-S-conjugate beta-lyase: DCE93_11285.
- L-Serine => Dehydroalanine. L-Serine <=> Dehydroalanine + H2O (R00590, EC 4.3.1.17). Catalysed by L-serine dehydratase: DCE93_03505.
- O-Phospho-L-serine <=> 3-Phosphonooxypyruvate. O-Phospho-L-serine + 2-Oxoglutarate <=> 3-Phosphonooxypyruvate + L-Glutamate (R04173, EC 2.6.1.52). Catalysed by phosphoserine aminotransferase: DCE93_03185.
- 3-Phosphonooxypyruvate <=> 3-Phospho-D-glycerate. 3-Phospho-D-glycerate + NAD+ <=> 3-Phosphonooxypyruvate + NADH + H+ (R01513, EC 1.1.1.95). Catalysed by D-3-phosphoglycerate dehydrogenase / 2-oxoglutarate reductase: DCE93_09240.
- O-Phospho-L-serine => L-Cysteine. O-Phospho-L-serine + Hydrogen sulfide <=> L-Cysteine + Orthophosphate (R07274, EC 2.5.1.47). Catalysed by cysteine synthase: cysK.
- (2R)-3-Sulfolactate <=> 3-Sulfopyruvate. (2R)-3-Sulfolactate + NAD+ <=> 3-Sulfopyruvate + NADH + H+ (R07136, EC 1.1.1.37). Catalysed by malate dehydrogenase: DCE93_12210.

Compounds on the reference map, across all species
S-Adenosyl-L-methionine; S-Adenosyl-L-homocysteine; Pyruvate; L-Alanine; L-Aspartate; Glutathione; Sulfate; L-Serine; L-Methionine; Sulfite; L-Cysteine; 2-Oxobutanoate; L-Homocysteine; 5'-Methylthioadenosine; 3-Phospho-D-glycerate; L-Homoserine; Hydrogen sulfide; Methanethiol; L-Aspartate 4-semialdehyde; L-Cystine; L-Cysteate; 3-Sulfino-L-alanine; D-Cysteine; Mercaptopyruvate; O-Acetyl-L-serine; O-Phospho-L-serine; O-Acetyl-L-homoserine; O-Phospho-L-homoserine; O-Succinyl-L-homoserine; S-Adenosylmethioninamine; 4-Methylthio-2-oxobutanoic acid; 1-Aminocyclopropane-1-carboxylate; L-Homocystine; Thiocysteine; Dehydroalanine; L-Cystathionine; (S)-2-Aminobutanoate; L-Methionine S-oxide; 4-Phospho-L-aspartate; 5-Methylthio-D-ribose; N-Formylmethionine; 3-Phosphonooxypyruvate; S-Inosyl-L-homocysteine; S-Ribosyl-L-homocysteine; S-Methyl-5-thio-D-ribose 1-phosphate; S-Methyl-5-thio-D-ribulose 1-phosphate; Nicotianamine; Aminoacyl-L-methionine; S-Glutathionyl-L-cysteine; 3-Sulfinylpyruvate; 3-Sulfopyruvate; 3-Mercaptolactate; S-Sulfo-L-cysteine; Ethylene; 3-(Methylthio)propanoate; Sulfur dioxide; 1-Deoxy-D-xylulose 5-phosphate; HSO3-; (S)-3-Sulfolactate; (2R)-3-Sulfolactate; 1,2-Dihydroxy-5-(methylthio)pent-1-en-3-one; 2,3-Diketo-5-methylthiopentyl-1-phosphate; 2-Hydroxy-3-keto-5-methylthiopentenyl-1-phosphate; N-Acyl-L-homoserine lactone; 5'-S-Methyl-5'-thioinosine; gamma-L-Glutamyl-L-2-aminobutyrate; Ophthalmate; S-Methyl-1-thio-D-xylulose 5-phosphate

Modules complete in this genome
- Cysteine biosynthesis, serine => cysteine (M00021)
- Methionine biosynthesis, aspartate => homoserine => methionine (M00017)

Related pathways
- Glycolysis / Gluconeogenesis; Alanine, aspartate and glutamate metabolism; Glycine, serine and threonine metabolism; Valine, leucine and isoleucine biosynthesis; Taurine and hypotaurine metabolism; Glutathione metabolism; Pyruvate metabolism; Propanoate metabolism; Pantothenate and CoA biosynthesis; Terpenoid backbone biosynthesis; Sulfur metabolism
